A KEGG organism pathway
Organism: Thermoanaerobacter mathranii (Prokaryotes > Bacteria > Clostridia > Thermoanaerobacter)
Genes are placed on KEGG's reference pathway by orthology. The organism may not use every step.

[Reactions]
- L-Alanine <=> D-Alanine (R00401, EC 5.1.1.1). Catalysed by alanine racemase: Tmath_1831.
- D-Alanine => D-Alanyl-D-alanine. ATP + 2 D-Alanine <=> ADP + Orthophosphate + D-Alanyl-D-alanine (R01150, EC 6.3.2.4). Catalysed by D-alanine-D-alanine ligase: Tmath_0117, Tmath_2122.
- D-Glutamine => D-Glutamate. D-Glutamine + H2O <=> D-Glutamate + Ammonia (R01579, EC 3.5.1.2). Catalysed by phosphoribosylformylglycinamidine synthase subunit PurQ / glutaminase: Tmath_0632.
- D-Glutamate => UDP-N-acetylmuramoyl-L-alanyl-D-glutamate. ATP + UDP-N-acetylmuramoyl-L-alanine + D-Glutamate <=> ADP + Orthophosphate + UDP-N-acetylmuramoyl-L-alanyl-D-glutamate (R02783, EC 6.3.2.9). Catalysed by UDP-N-acetylmuramoylalanine--D-glutamate ligase: Tmath_1475.
- L-Glutamate <=> D-Glutamate (R00260, EC 5.1.1.3). Catalysed by glutamate racemase: Tmath_0639.
- L-Ornithine <=> D-Ornithine (R00672, EC 5.1.1.12). Catalysed by ornithine racemase: Tmath_1092.
- LL-2,6-Diaminoheptanedioate <=> meso-2,6-Diaminoheptanedioate (R02735, EC 5.1.1.7). Catalysed by diaminopimelate epimerase: Tmath_1370.
- meso-2,6-Diaminoheptanedioate => L-Lysine. meso-2,6-Diaminoheptanedioate <=> L-Lysine + CO2 (R00451, EC 4.1.1.20). Catalysed by diaminopimelate decarboxylase: Tmath_1763.

This pathway is D-Amino acid metabolism - Thermoanaerobacter mathranii.
KEGG pathway tmt00470
Class: Metabolism > Metabolism of other amino acids
